Cell wall organisation > hemicellulose > xylan > biosynthesis > xylosyltransferase activities
Secale cereale, MapMan bin assignment (PLAZA 5.0)

Identifier: 21.2.2.1.3
Parent bin: Cell wall organisation > hemicellulose > xylan > biosynthesis
Child terms with annotated genes: Cell wall organisation > hemicellulose > xylan > biosynthesis > xylosyltransferase activities > xylosyltransferase (IRX9) (10); Cell wall organisation > hemicellulose > xylan > biosynthesis > xylosyltransferase activities > xylosyltransferase (IRX10) (5); Cell wall organisation > hemicellulose > xylan > biosynthesis > xylosyltransferase activities > xylosyltransferase (IRX14) (3); Cell wall organisation > hemicellulose > xylan > biosynthesis > xylosyltransferase activities > xylan beta-1,2-xylosyltransferase (3)

Cell wall organisation > hemicellulose > xylan > biosynthesis > xylosyltransferase activities > xylosyltransferase (IRX9) (10):
- GWHGASIY000684
- GWHGASIY001801
- GWHGASIY004986
- GWHGASIY006118
- GWHGASIY006119
- GWHGASIY014126
- GWHGASIY015763
- GWHGASIY038746
- GWHGASIY041818
- GWHGASIY042222

Cell wall organisation > hemicellulose > xylan > biosynthesis > xylosyltransferase activities > xylosyltransferase (IRX10) (5):
- GWHGASIY027199
- GWHGASIY008674
- GWHGASIY017775
- GWHGASIY017781
- GWHGASIY017773

Cell wall organisation > hemicellulose > xylan > biosynthesis > xylosyltransferase activities > xylosyltransferase (IRX14) (3):
GWHGASIY011450, GWHGASIY040193, GWHGASIY040933

Cell wall organisation > hemicellulose > xylan > biosynthesis > xylosyltransferase activities > xylan beta-1,2-xylosyltransferase (3):
GWHGASIY010891, GWHGASIY012735, GWHGASIY020434
